EMBL GEMs Azotobacter chroococcum NCIMB 8003: Tyrosine, Tryptophan, and Phenylalanine Metabolism
Organism: Azotobacter chroococcum NCIMB 8003
21 reactions and 27 genes.
The model file names no subsystems; reactions are grouped by the subsystem or pathway that their identifiers have in BiGG, VMH, KEGG or MetaCyc, so a group may be only a fragment of its pathway.

- D-Erythrose 4-phosphate + H2O + Phosphoenolpyruvate => 2-Dehydro-3-deoxy-D-arabino-heptonate 7-phosphate + Phosphate in the cytosol. 3-deoxy-D-arabino-heptulosonate 7-phosphate synthetase (EC 2.5.1.54), encoded by WP_039803405.1 or ACG10_RS08855 or WP_082045579.1.
- 2-Dehydro-3-deoxy-D-arabino-heptonate 7-phosphate => 3-Dehydroquinate + Phosphate in the cytosol. 3-dehydroquinate synthase (EC 4.2.3.4), encoded by WP_039801868.1.
- 3-Dehydroquinate => 3-Dehydroshikimate + H2O in the cytosol. 3-dehydroquinate dehydratase, irreversible (EC 4.2.1.10), encoded by aroQ or WP_039806033.1.
- 3-Dehydroshikimate + H+ + Nicotinamide adenine dinucleotide phosphate - reduced <=> Nicotinamide adenine dinucleotide phosphate + Shikimate in the cytosol. Shikimate dehydrogenase (EC 1.1.1.282), encoded by WP_039800777.1 or WP_039802768.1 or WP_039805007.1 or WP_039808288.1.
- ATP + Shikimate => ADP + H+ + Shikimate 5-phosphate in the cytosol. Shikimate kinase (EC 2.7.1.71), encoded by WP_082045358.1.
- Phosphoenolpyruvate + Shikimate 5-phosphate <=> 5-O-(1-Carboxyvinyl)-3-phosphoshikimate + Phosphate in the cytosol. 3-phosphoshikimate 1-carboxyvinyltransferase (EC 2.5.1.19), encoded by WP_039805178.1.
- 5-O-(1-Carboxyvinyl)-3-phosphoshikimate => Chorismate + Phosphate in the cytosol. Chorismate synthase (EC 4.2.3.5), encoded by aroC.
- Chorismate + L-Glutamine => Anthranilate + L-Glutamate + H+ + Pyruvate in the cytosol. Anthranilate synthase (EC 4.1.3.27), encoded by WP_039803933.1 or (WP_039801555.1 and WP_039801634.1).
- Anthranilate + 5-Phospho-alpha-D-ribose 1-diphosphate => Diphosphate + N-(5-Phospho-D-ribosyl)anthranilate in the cytosol. Anthranilate phosphoribosyltransferase (EC 2.4.2.18), encoded by WP_039801635.1 or WP_039803933.1.
- N-(5-Phospho-D-ribosyl)anthranilate => 1-(2-Carboxyphenylamino)-1-deoxy-D-ribulose 5-phosphate in the cytosol. Phosphoribosylanthranilate isomerase (irreversible) (EC 5.3.1.24), encoded by WP_039803106.1.
- 1-(2-Carboxyphenylamino)-1-deoxy-D-ribulose 5-phosphate + H+ => C'-(3-Indolyl)-glycerol 3-phosphate + CO2 + H2O in the cytosol. Indole-3-glycerol-phosphate synthase (EC 4.1.1.48), encoded by trpC.
- C'-(3-Indolyl)-glycerol 3-phosphate + L-Serine => Glyceraldehyde 3-phosphate + H2O + L-Tryptophan in the cytosol. Tryptophan synthase (indoleglycerol phosphate) (EC 4.2.1.20), encoded by WP_039800981.1 and WP_039800983.1.
- C'-(3-Indolyl)-glycerol 3-phosphate => Glyceraldehyde 3-phosphate + Indole in the cytosol. Tryptophan synthase (indoleglycerol phosphate) (EC 4.2.1.20), encoded by WP_039800983.1.
- Indole + L-Serine => H2O + L-Tryptophan in the cytosol. Tryptophan synthase (indole) (EC 4.2.1.20), encoded by WP_039800981.1.
- 2-Oxoglutarate + L-Phenylalanine <=> L-Glutamate + Phenylpyruvate in the cytosol. Phenylalanine transaminase (EC 2.6.1.9), encoded by ACG10_RS03565 or WP_039802442.1 or WP_039804805.1 or WP_039805180.1 or WP_040107201.1.
- 2-Oxoglutarate + L-Tyrosine <=> 3-(4-Hydroxyphenyl)pyruvate + L-Glutamate in the cytosol. Tyrosine transaminase (EC 2.6.1.1, 2.6.1.5, 2.6.1.57), encoded by WP_039802442.1 or WP_039804805.1 or WP_039805180.1 or WP_040107201.1.
- Coenzyme A + Phenylpyruvate + Ferredoxin (oxidized form 4:2) <=> CO2 + H+ + Phenylacetyl-CoA + Ferredoxin (reduced form 4:2) in the cytosol. Indolepyruvate ferredoxin oxidoreductase (phenylpyvurate), no gene assigned.
- Chorismate => Prephenate in the cytosol. Chorismate mutase (EC 5.4.99.5), encoded by pheA.
- Nicotinamide adenine dinucleotide + Prephenate => 3-(4-Hydroxyphenyl)pyruvate + CO2 + Nicotinamide adenine dinucleotide - reduced in the cytosol. Prephenate dehydrogenase (EC 1.3.1.12), encoded by WP_039805178.1.
- H+ + Prephenate => CO2 + H2O + Phenylpyruvate in the cytosol. Prephenate dehydratase (EC 4.2.1.91), encoded by pheA.
- H+ + Indolepyruvate <=> CO2 + Indole 3 acetaldehyde in the cytosol. Indole 3 pyruvate decarboxylase (EC 4.1.1.74), no gene assigned.